Homologous recombination - Halohasta litchfieldiae
KEGG pathway hae03440
Organism: Halohasta litchfieldiae (Prokaryotes > Archaea > Methanobacteriota > Halohasta)
Derived from the reference map by orthology, which does not show that the pathway is active here.
Only part of this genome's gene assignments is listed here.
Class: Genetic Information Processing > Replication and repair

Genes
  halTADL_0764: DNA primase [K02316; EC 2.7.7.101]
  halTADL_1458: exonuclease SbcC [K03546]
  halTADL_0966: DNA repair exonuclease SbcCD nuclease subunit [K03547]
  halTADL_2019: calcineurin-like phosphoesterase family protein [K03547]
  halTADL_2299: DNA helicase-2/ATP-dependent DNA helicase PcrA [K03657; EC 5.6.2.4]
  halTADL_1817: RecJ-like exonuclease [K07462; EC 3.1.-.-]
  halTADL_1070: replication factor A1 [K07466]
  halTADL_2753: DNA replication ATP-dependent helicase Dna2 [K10742; EC 5.6.2.3, 3.1.-.-]
  halTADL_2593: ATP-dependent helicase/nuclease subunit A [K16898; EC 5.6.2.4, 3.1.-.-]
